# Vancomycin resistance - Dermabacter vaginalis
KEGG pathway dva01502
Organism: Dermabacter vaginalis (Prokaryotes > Bacteria > Actinomycetota > Dermabacter)
The steps and any description are KEGG's general ones. This genome's genes are matched to them by orthology.
Only part of this genome's gene assignments is listed here.
Class: Human Diseases > Drug resistance: antimicrobial

Vancomycin (VCM) is a glycopeptide antibiotic agent that inhibits the synthesis of peptidolgycan in the production of bacterial cell walls. It is active in most Gram-positive bacteria and acts by binding to the D-Ala-D-Ala C-terminus of pentapeptide, thus blocking the addition of subunits to the peptidoglycan backbone. The resistance to VCM was first described among enterococci in the late 1980s in Europe. Subsequently, vancomycin-resistant enteococci (VRE) have been observed in many countries. The genes encoding resistance are carried on plasmids that can tranfer themselves from cell to cell and on tranponsons that can jump from plamids to the chromosome. Up to now, at least six resistance operon types are characterized, namely VanA, VanB, VanC, VanD, VanE and VanG. The VanA and VanB operons are detected on plasmids or in the chromosome, whereas the rest are found in the chromosome. In addition, Streptomyces, which is non-pathogenic, non-glycopeptide-producing actinomycete, also shows high-level resistance to VCM. In Streptomyces, novel genes (vanK and vanJ) are characterized with no counterparts found in the resistance clusters of pathogenic bacteria. The expression of vancomycin resistance pathway is induced by the VanS-VanR two component system, and D-Ala-D-Lac or D-Ala-D-Ser dipsipeptides are formed in place of D-Ala-D-Ala dipeptide. Thus, VCM cannot bind to pentadepsipeptide[D-Lac] or pentadepsipeptide[D-Ser]. The D-Ala-D-Lac variation shows high levels of resistance to VCM, especially in VanA type, wheras the D-Ala-D-Ser variation shows low levels of resistance. The modified pepidoglycan can interact with cross-linking enzymes (PBPs), thus cell wall is successfully formed.

## Genes
- DAD186_16090: phospho-N-acetylmuramoyl-pentapeptide-transferase [K01000; EC 2.7.8.13]
- DAD186_05870: alanine racemase [K01775; EC 5.1.1.1]
- DAD186_12800: D-alanine-D-alanine ligase [K01921; EC 6.3.2.4]
- DAD186_16100: UDP-N-acetylmuramoyl-tripeptide-D-alanyl-D-alanine ligase [K01929; EC 6.3.2.10]
- DAD186_16060: undecaprenyldiphospho-muramoylpentapeptide beta-N-acetylglucosaminyltransferase [K02563; EC 2.4.1.227]
